10181 (GEMsforTrophicLevels): Transport reactions (part 6 of 19)
Organism: Heterocephalus glaber
4082 reactions and 628 genes.

- asparagine [extracellular] + histidine [cytosol] + Na+ [extracellular] => asparagine [cytosol] + histidine [extracellular] + Na+ [cytosol]. HMR_5885, encoded by Slc7a6. PMID 14770309, 14770310.
- asparagine [cytosol] + histidine [extracellular] => asparagine [extracellular] + histidine [cytosol]. HMR_5966, encoded by Slc7a6 and Slc3a1 and ENSHGLG00000018693. PMID 14770309, 14770310.
- asparagine [extracellular] + citrulline [cytosol] + Na+ [extracellular] => asparagine [cytosol] + citrulline [extracellular] + Na+ [cytosol]. HMR_5886, encoded by Slc7a6. PMID 14770309, 14770310.
- asparagine [cytosol] + citrulline [extracellular] => asparagine [extracellular] + citrulline [cytosol]. HMR_5982, encoded by Slc7a6 and Slc3a1 and ENSHGLG00000018693. PMID 14770309, 14770310.
- asparagine [extracellular] + H+ [cytosol] + Na+ [extracellular] => asparagine [cytosol] + H+ [extracellular] + Na+ [cytosol]. HMR_6382, encoded by Slc38a5 or ENSHGLG00000003895 or Slc38a4 or Slc38a2. PMID 12845534.
- asparagine [cytosol] => asparagine [mitochondria]. HMR_5096, no gene assigned. PMID 11452978.
- asparagine [extracellular] + chloride [extracellular] + Na+ [extracellular] => asparagine [cytosol] + chloride [cytosol] + Na+ [cytosol]. Asparagine Transport by B0At3, encoded by Cltrn and Slc6a18.
- citrulline [cytosol] <=> citrulline [extracellular]. HMR_4849, encoded by Slc7a2. PMID 14770310, 11004451, 15465786, 16082501, 17466261, 7718542, 10049700, 10072483, 10391915, 10574970, 11311135, 11389679, 11557028, 11564694, 11742812, 11827462, 12117417, 12824232, 14574404, 7690540, 9751058, 9759917, 12883891, 16288981, 1904693, 4424190, 6432599, 9868191.
- citrulline [extracellular] + H+ [extracellular] + ornithine [cytosol] => citrulline [cytosol] + H+ [cytosol] + ornithine [extracellular]. HMR_4995, no gene assigned. PMID 14770309, 14770310.
- citrulline [cytosol] + lysine [extracellular] <=> citrulline [extracellular] + lysine [cytosol]. HMR_5581, encoded by ENSHGLG00000006160 or Slc7a6 or Slc7a5. PMID 14770309, 14770310.
- citrulline [cytosol] + histidine [extracellular] <=> citrulline [extracellular] + histidine [cytosol]. HMR_5586, encoded by ENSHGLG00000006160 or Slc7a6 or Slc7a5. PMID 14770309, 14770310.
- citrulline [extracellular] + glycine [cytosol] => citrulline [cytosol] + glycine [extracellular]. HMR_5971, encoded by Slc7a6 and Slc3a1 and ENSHGLG00000018693. PMID 14770309, 14770310.
- citrulline [cytosol] + glycine [extracellular] + Na+ [extracellular] => citrulline [extracellular] + glycine [cytosol] + Na+ [cytosol]. HMR_5831, encoded by Slc7a6. PMID 14770309, 14770310.
- citrulline [extracellular] + glutamine [cytosol] => citrulline [cytosol] + glutamine [extracellular]. HMR_5973, encoded by Slc7a6 and Slc3a1 and ENSHGLG00000018693. PMID 14770309, 14770310.
- citrulline [cytosol] + glutamine [extracellular] + Na+ [extracellular] => citrulline [extracellular] + glutamine [cytosol] + Na+ [cytosol]. HMR_5841, encoded by Slc7a6. PMID 14770309, 14770310.
- citrulline [extracellular] + serine [cytosol] => citrulline [cytosol] + serine [extracellular]. HMR_5974, encoded by Slc7a6 and Slc3a1 and ENSHGLG00000018693. PMID 14770309, 14770310.
- citrulline [cytosol] + Na+ [extracellular] + serine [extracellular] => citrulline [extracellular] + Na+ [cytosol] + serine [cytosol]. HMR_5846, encoded by Slc7a6. PMID 14770309, 14770310.
- citrulline [extracellular] + methionine [cytosol] => citrulline [cytosol] + methionine [extracellular]. HMR_5975, encoded by Slc7a6 and Slc3a1 and ENSHGLG00000018693. PMID 14770309, 14770310.
- citrulline [cytosol] + methionine [extracellular] + Na+ [extracellular] => citrulline [extracellular] + methionine [cytosol] + Na+ [cytosol]. HMR_5851, encoded by Slc7a6. PMID 14770309, 14770310.
- citrulline [extracellular] + tryptophan [cytosol] => citrulline [cytosol] + tryptophan [extracellular]. HMR_5976, encoded by Slc7a6 and Slc3a1 and ENSHGLG00000018693. PMID 14770309, 14770310.
- citrulline [cytosol] + Na+ [extracellular] + tryptophan [extracellular] => citrulline [extracellular] + Na+ [cytosol] + tryptophan [cytosol]. HMR_5856, encoded by Slc7a6. PMID 14770309, 14770310.
- citrulline [extracellular] + phenylalanine [cytosol] => citrulline [cytosol] + phenylalanine [extracellular]. HMR_5977, encoded by Slc7a6 and Slc3a1 and ENSHGLG00000018693. PMID 14770309, 14770310.
- citrulline [cytosol] + Na+ [extracellular] + phenylalanine [extracellular] => citrulline [extracellular] + Na+ [cytosol] + phenylalanine [cytosol]. HMR_5861, encoded by Slc7a6. PMID 14770309, 14770310.
- citrulline [extracellular] + tyrosine [cytosol] => citrulline [cytosol] + tyrosine [extracellular]. HMR_5978, encoded by Slc7a6 and Slc3a1 and ENSHGLG00000018693. PMID 14770309, 14770310.
- citrulline [cytosol] + Na+ [extracellular] + tyrosine [extracellular] => citrulline [extracellular] + Na+ [cytosol] + tyrosine [cytosol]. HMR_5866, encoded by Slc7a6. PMID 14770309, 14770310.
- citrulline [extracellular] + cysteine [cytosol] => citrulline [cytosol] + cysteine [extracellular]. HMR_5979, encoded by Slc7a6 and Slc3a1 and ENSHGLG00000018693. PMID 14770309, 14770310.
- citrulline [cytosol] + cysteine [extracellular] + Na+ [extracellular] => citrulline [extracellular] + cysteine [cytosol] + Na+ [cytosol]. HMR_5871, encoded by Slc7a6. PMID 14770309, 14770310.
- citrulline [extracellular] + leucine [cytosol] => citrulline [cytosol] + leucine [extracellular]. HMR_5980, encoded by Slc7a6 and Slc3a1 and ENSHGLG00000018693. PMID 14770309, 14770310.
- citrulline [cytosol] + leucine [extracellular] + Na+ [extracellular] => citrulline [extracellular] + leucine [cytosol] + Na+ [cytosol]. HMR_5876, encoded by Slc7a6. PMID 14770309, 14770310.
- citrulline [extracellular] + proline [cytosol] => citrulline [cytosol] + proline [extracellular]. HMR_5981, encoded by Slc7a6 and Slc3a1 and ENSHGLG00000018693. PMID 14770309, 14770310.
- citrulline [cytosol] + Na+ [extracellular] + proline [extracellular] => citrulline [extracellular] + Na+ [cytosol] + proline [cytosol]. HMR_5881, encoded by Slc7a6. PMID 14770309, 14770310.
- citrulline [extracellular] + valine [cytosol] => citrulline [cytosol] + valine [extracellular]. HMR_5983, encoded by Slc7a6 and Slc3a1 and ENSHGLG00000018693. PMID 14770309, 14770310.
- citrulline [cytosol] + Na+ [extracellular] + valine [extracellular] => citrulline [extracellular] + Na+ [cytosol] + valine [cytosol]. HMR_5891, encoded by Slc7a6. PMID 14770309, 14770310.
- citrulline [extracellular] + threonine [cytosol] => citrulline [cytosol] + threonine [extracellular]. HMR_5984, encoded by Slc7a6 and Slc3a1 and ENSHGLG00000018693. PMID 14770309, 14770310.
- citrulline [cytosol] + Na+ [extracellular] + threonine [extracellular] => citrulline [extracellular] + Na+ [cytosol] + threonine [cytosol]. HMR_5896, encoded by Slc7a6. PMID 14770309, 14770310.
- citrulline [extracellular] + homoserine [cytosol] => citrulline [cytosol] + homoserine [extracellular]. HMR_5985, encoded by Slc7a6 and Slc3a1 and ENSHGLG00000018693. PMID 14770309, 14770310.
- citrulline [cytosol] + homoserine [extracellular] + Na+ [extracellular] => citrulline [extracellular] + homoserine [cytosol] + Na+ [cytosol]. HMR_5901, encoded by Slc7a6. PMID 14770309, 14770310.
- citrulline [extracellular] + isoleucine [cytosol] => citrulline [cytosol] + isoleucine [extracellular]. HMR_5986, encoded by Slc7a6 and Slc3a1 and ENSHGLG00000018693. PMID 14770309, 14770310.
- citrulline [cytosol] + isoleucine [extracellular] + Na+ [extracellular] => citrulline [extracellular] + isoleucine [cytosol] + Na+ [cytosol]. HMR_5906, encoded by Slc7a6. PMID 14770309, 14770310.
- citrulline [cytosol] + ornithine [extracellular] <=> citrulline [extracellular] + ornithine [cytosol]. Amino Acid-Polyamine-Organocation (Apc) Tcdb:2.A.3.8.15, encoded by ENSHGLG00000018693. PMID 14770309, 14770310.
- lysine [cytosol] + ornithine [extracellular] <=> lysine [extracellular] + ornithine [cytosol]. HMR_5579, encoded by ENSHGLG00000006160 or Slc7a6 or Slc7a5. PMID 14770309, 14770310.
- lysine [extracellular] => lysine [cytosol]. HMR_5071, encoded by Slc7a2 or Slc7a3 or Slc38a4 or Slc7a1. PMID 17466261, 7718542, 10049700, 10072483, 10391915, 10574970, 11004451, 11311135, 11389679, 11557028, 11564694, 11742812, 11827462, 12117417, 12824232, 14574404, 14770310, 7690540, 9751058, 9759917, 12883891, 16288981, 1904693, 4424190, 6432599, 9868191, 15465786, 16082501.
- histidine [cytosol] + lysine [extracellular] <=> histidine [extracellular] + lysine [cytosol]. HMR_5580, encoded by ENSHGLG00000006160 or Slc7a6 or Slc7a5. PMID 14770309, 14770310.
- histidine [cytosol] <=> histidine [extracellular]. HMR_5070, encoded by (Slc3a2 and Slc7a8) or Slc7a7 or Slc7a2 or Slc7a3 or ENSHGLG00000006160 or Slc43a2 or Slc7a5 or Slc36a1 or ENSHGLG00000017819 or Slc7a1. PMID 14770310, 11004451, 15465786, 16082501, 17466261, 7718542, 10049700, 10072483, 10391915, 10574970, 11311135, 11389679, 11557028, 11564694, 11742812, 11827462, 12117417, 12824232, 14574404, 7690540, 9751058, 9759917, 12883891, 16288981, 1904693, 4424190, 6432599, 9868191.
- histidine [extracellular] + Na+ [extracellular] => histidine [cytosol] + Na+ [cytosol]. HMR_5333, encoded by Slc38a4 or Slc38a2. PMID 10823827, 12845534.
- histidine [cytosol] + ornithine [extracellular] <=> histidine [extracellular] + ornithine [cytosol]. HMR_5585, encoded by ENSHGLG00000006160 or Slc7a6 or Slc7a5. PMID 14770309, 14770310.
- H+ [cytosol] + histidine [extracellular] + 2 Na+ [extracellular] => H+ [extracellular] + histidine [cytosol] + 2 Na+ [cytosol]. HMR_5335, encoded by Slc38a3.
- glycine [extracellular] + histidine [cytosol] + Na+ [extracellular] => glycine [cytosol] + histidine [extracellular] + Na+ [cytosol]. HMR_5830, encoded by Slc7a6. PMID 14770309, 14770310.
- glycine [cytosol] + serine [extracellular] <=> glycine [extracellular] + serine [cytosol]. HMR_5460, encoded by Slc3a2 or ENSHGLG00000006160 or Slc7a5 or Slc7a10. PMID 14770309, 14770310.
- glycine [extracellular] + Na+ [extracellular] => glycine [cytosol] + Na+ [cytosol]. HMR_5320, encoded by Slc6a19 or ENSHGLG00000003895 or Slc38a4 or Slc38a2. PMID 12845534, 10823827, 11452978, 15632147.
- glycine [cytosol] + methionine [extracellular] <=> glycine [extracellular] + methionine [cytosol]. HMR_5461, encoded by ENSHGLG00000006160 or Slc7a5. PMID 14770309, 14770310.
- glycine [cytosol] + tryptophan [extracellular] <=> glycine [extracellular] + tryptophan [cytosol]. HMR_5462, encoded by ENSHGLG00000006160 or Slc7a5. PMID 14770309, 14770310.
- glycine [cytosol] + phenylalanine [extracellular] <=> glycine [extracellular] + phenylalanine [cytosol]. HMR_5463, encoded by ENSHGLG00000006160 or Slc7a5. PMID 14770309, 14770310.
- glycine [cytosol] + tyrosine [extracellular] <=> glycine [extracellular] + tyrosine [cytosol]. HMR_5464, encoded by ENSHGLG00000006160 or Slc7a5. PMID 14770309, 14770310.
- glycine [cytosol] + proline [extracellular] <=> glycine [extracellular] + proline [cytosol]. HMR_5467, encoded by ENSHGLG00000006160 or Slc7a5. PMID 14770309, 14770310.
- glycine [cytosol] + valine [extracellular] <=> glycine [extracellular] + valine [cytosol]. HMR_5469, encoded by ENSHGLG00000006160 or Slc7a5. PMID 14770309, 14770310.
- glycine [cytosol] + threonine [extracellular] <=> glycine [extracellular] + threonine [cytosol]. HMR_5470, encoded by Slc3a2 or ENSHGLG00000006160 or Slc7a5 or Slc7a10. PMID 14770309, 14770310.
- glycine [cytosol] + homoserine [extracellular] <=> glycine [extracellular] + homoserine [cytosol]. HMR_5471, encoded by ENSHGLG00000006160 or Slc7a5. PMID 14770309, 14770310.
- glycine [cytosol] + isoleucine [extracellular] <=> glycine [extracellular] + isoleucine [cytosol]. HMR_5472, encoded by ENSHGLG00000006160 or Slc7a5. PMID 14770309, 14770310.
- glutamine [cytosol] + glycine [extracellular] + Na+ [extracellular] => glutamine [extracellular] + glycine [cytosol] + Na+ [cytosol]. HMR_5588, encoded by ENSHGLG00000006160 or Slc7a6 or Slc7a5. PMID 14770309, 14770310.
- glutamine [cytosol] + leucine [extracellular] <=> glutamine [extracellular] + leucine [cytosol]. HMR_5493, encoded by ENSHGLG00000006160 or Slc7a5. PMID 14770309, 14770310.
- glutamine [cytosol] + proline [extracellular] <=> glutamine [extracellular] + proline [cytosol]. HMR_5494, encoded by ENSHGLG00000006160 or Slc7a5. PMID 14770309, 14770310.
- glutamine [cytosol] + valine [extracellular] <=> glutamine [extracellular] + valine [cytosol]. HMR_5496, encoded by ENSHGLG00000006160 or Slc7a5. PMID 14770309, 14770310.
- glutamine [cytosol] + threonine [extracellular] <=> glutamine [extracellular] + threonine [cytosol]. HMR_5497, encoded by Slc3a2 or ENSHGLG00000006160 or Slc7a5 or Slc7a10. PMID 14770309, 14770310.
- glutamine [cytosol] + homoserine [extracellular] <=> glutamine [extracellular] + homoserine [cytosol]. HMR_5498, encoded by ENSHGLG00000006160 or Slc7a5. PMID 14770309, 14770310.
- glutamine [cytosol] + isoleucine [extracellular] <=> glutamine [extracellular] + isoleucine [cytosol]. HMR_5499, encoded by ENSHGLG00000006160 or Slc7a5. PMID 14770309, 14770310.
- glutamine [extracellular] + glycine [cytosol] + Na+ [extracellular] => glutamine [cytosol] + glycine [extracellular] + Na+ [cytosol]. HMR_5617, encoded by ENSHGLG00000006160 or Slc7a6 or Slc7a5. PMID 14770309, 14770310.
- glutamine [cytosol] + Na+ [extracellular] + serine [extracellular] => glutamine [extracellular] + Na+ [cytosol] + serine [cytosol]. HMR_5634, encoded by Slc7a6 or Slc1a5. PMID 14770309, 14770310.
- glutamine [extracellular] + Na+ [extracellular] + serine [cytosol] => glutamine [cytosol] + Na+ [cytosol] + serine [extracellular]. HMR_5619, encoded by Slc7a6 or Slc1a5. PMID 14770309, 14770310.
- glutamine [cytosol] + methionine [extracellular] + Na+ [extracellular] => glutamine [extracellular] + methionine [cytosol] + Na+ [cytosol]. HMR_5649, encoded by ENSHGLG00000006160 or Slc7a6 or Slc7a5. PMID 14770309, 14770310.
- glutamine [extracellular] + methionine [cytosol] + Na+ [extracellular] => glutamine [cytosol] + methionine [extracellular] + Na+ [cytosol]. HMR_5620, encoded by ENSHGLG00000006160 or Slc7a6 or Slc7a5. PMID 14770309, 14770310.
- glutamine [cytosol] + Na+ [extracellular] + tryptophan [extracellular] => glutamine [extracellular] + Na+ [cytosol] + tryptophan [cytosol]. HMR_5664, encoded by ENSHGLG00000006160 or Slc7a6 or Slc7a5. PMID 14770309, 14770310.
- glutamine [extracellular] + Na+ [extracellular] + tryptophan [cytosol] => glutamine [cytosol] + Na+ [cytosol] + tryptophan [extracellular]. HMR_5621, encoded by ENSHGLG00000006160 or Slc7a6 or Slc7a5. PMID 14770309, 14770310.
- glutamine [cytosol] + Na+ [extracellular] + phenylalanine [extracellular] => glutamine [extracellular] + Na+ [cytosol] + phenylalanine [cytosol]. HMR_5679, encoded by Slc7a6. PMID 14770309, 14770310.
- glutamine [extracellular] + Na+ [extracellular] + phenylalanine [cytosol] => glutamine [cytosol] + Na+ [cytosol] + phenylalanine [extracellular]. HMR_5622, encoded by ENSHGLG00000006160 or Slc7a6 or Slc7a5. PMID 14770309, 14770310.
- glutamine [cytosol] + Na+ [extracellular] + tyrosine [extracellular] => glutamine [extracellular] + Na+ [cytosol] + tyrosine [cytosol]. HMR_5694, encoded by Slc7a6. PMID 14770309, 14770310.
- glutamine [extracellular] + Na+ [extracellular] + tyrosine [cytosol] => glutamine [cytosol] + Na+ [cytosol] + tyrosine [extracellular]. HMR_5623, encoded by ENSHGLG00000006160 or Slc7a6 or Slc7a5. PMID 14770309, 14770310.
- cysteine [extracellular] + glutamine [cytosol] + Na+ [extracellular] => cysteine [cytosol] + glutamine [extracellular] + Na+ [cytosol]. HMR_5709, encoded by Slc1a4 or Slc7a6 or Slc1a5. PMID 14770309, 14770310.
- cysteine [cytosol] + valine [extracellular] <=> cysteine [extracellular] + valine [cytosol]. HMR_5553, encoded by ENSHGLG00000006160 or Slc7a5. PMID 14770309, 14770310.
- cysteine [cytosol] + threonine [extracellular] <=> cysteine [extracellular] + threonine [cytosol]. HMR_5554, encoded by ENSHGLG00000006160 or Slc7a5. PMID 14770309, 14770310.
- cysteine [cytosol] + homoserine [extracellular] <=> cysteine [extracellular] + homoserine [cytosol]. HMR_5555, encoded by ENSHGLG00000006160 or Slc7a5. PMID 14770309, 14770310.
- cysteine [cytosol] + isoleucine [extracellular] <=> cysteine [extracellular] + isoleucine [cytosol]. HMR_5556, encoded by ENSHGLG00000006160 or Slc7a5. PMID 14770309, 14770310.
- cysteine [extracellular] + glycine [cytosol] + Na+ [extracellular] => cysteine [cytosol] + glycine [extracellular] + Na+ [cytosol]. HMR_5707, encoded by Slc7a6. PMID 14770309, 14770310.
- cysteine [cytosol] + glycine [extracellular] + Na+ [extracellular] => cysteine [extracellular] + glycine [cytosol] + Na+ [cytosol]. HMR_5594, encoded by ENSHGLG00000006160 or Slc7a6 or Slc7a5. PMID 14770309, 14770310.
- cysteine [extracellular] + Na+ [extracellular] + serine [cytosol] => cysteine [cytosol] + Na+ [cytosol] + serine [extracellular]. HMR_5710, encoded by Slc1a4 or Slc7a6 or Slc1a5. PMID 14770309, 14770310.
- cysteine [cytosol] + glutamine [extracellular] + Na+ [extracellular] => cysteine [extracellular] + glutamine [cytosol] + Na+ [cytosol]. HMR_5624, encoded by Slc7a6 or Slc1a5. PMID 14770309, 14770310.
- cysteine [extracellular] + methionine [cytosol] + Na+ [extracellular] => cysteine [cytosol] + methionine [extracellular] + Na+ [cytosol]. HMR_5711, encoded by Slc7a6. PMID 14770309, 14770310.
- cysteine [cytosol] + Na+ [extracellular] + serine [extracellular] => cysteine [extracellular] + Na+ [cytosol] + serine [cytosol]. HMR_5639, encoded by Slc1a4 or Slc7a6 or Slc1a5. PMID 14770309, 14770310.
- cysteine [extracellular] + Na+ [extracellular] + tryptophan [cytosol] => cysteine [cytosol] + Na+ [cytosol] + tryptophan [extracellular]. HMR_5712, encoded by Slc7a6. PMID 14770309, 14770310.
- cysteine [cytosol] + methionine [extracellular] + Na+ [extracellular] => cysteine [extracellular] + methionine [cytosol] + Na+ [cytosol]. HMR_5654, encoded by ENSHGLG00000006160 or Slc7a6 or Slc7a5. PMID 14770309, 14770310.
- cysteine [extracellular] + Na+ [extracellular] + phenylalanine [cytosol] => cysteine [cytosol] + Na+ [cytosol] + phenylalanine [extracellular]. HMR_5713, encoded by Slc7a6. PMID 14770309, 14770310.
- cysteine [cytosol] + Na+ [extracellular] + tryptophan [extracellular] => cysteine [extracellular] + Na+ [cytosol] + tryptophan [cytosol]. HMR_5669, encoded by ENSHGLG00000006160 or Slc7a6 or Slc7a5. PMID 14770309, 14770310.
- cysteine [extracellular] + Na+ [extracellular] + tyrosine [cytosol] => cysteine [cytosol] + Na+ [cytosol] + tyrosine [extracellular]. HMR_5714, encoded by Slc7a6. PMID 14770309, 14770310.
- cysteine [cytosol] + Na+ [extracellular] + phenylalanine [extracellular] => cysteine [extracellular] + Na+ [cytosol] + phenylalanine [cytosol]. HMR_5684, encoded by Slc7a6. PMID 14770309, 14770310.
- cysteine [extracellular] + leucine [cytosol] + Na+ [extracellular] => cysteine [cytosol] + leucine [extracellular] + Na+ [cytosol]. HMR_5715, encoded by Slc7a6. PMID 14770309, 14770310.
- cysteine [cytosol] + Na+ [extracellular] + tyrosine [extracellular] => cysteine [extracellular] + Na+ [cytosol] + tyrosine [cytosol]. HMR_5699, encoded by Slc7a6. PMID 14770309, 14770310.
- cysteine [extracellular] + Na+ [extracellular] + proline [cytosol] => cysteine [cytosol] + Na+ [cytosol] + proline [extracellular]. HMR_5716, encoded by Slc7a6. PMID 14770309, 14770310.
- cysteine [cytosol] + leucine [extracellular] + Na+ [extracellular] => cysteine [extracellular] + leucine [cytosol] + Na+ [cytosol]. HMR_5730, encoded by Slc7a6. PMID 14770309, 14770310.
- cysteine [extracellular] + Na+ [extracellular] + valine [cytosol] => cysteine [cytosol] + Na+ [cytosol] + valine [extracellular]. HMR_5718, encoded by Slc7a6. PMID 14770309, 14770310.
- cysteine [cytosol] + Na+ [extracellular] + proline [extracellular] => cysteine [extracellular] + Na+ [cytosol] + proline [cytosol]. HMR_5745, encoded by Slc7a6. PMID 14770309, 14770310.
- cysteine [extracellular] + Na+ [extracellular] + threonine [cytosol] => cysteine [cytosol] + Na+ [cytosol] + threonine [extracellular]. HMR_5719, encoded by Slc1a4 or Slc7a6 or Slc1a5 or Slc7a11. PMID 14770309, 14770310.
- cysteine [cytosol] + Na+ [extracellular] + valine [extracellular] => cysteine [extracellular] + Na+ [cytosol] + valine [cytosol]. HMR_5775, encoded by Slc7a6. PMID 14770309, 14770310.
- cysteine [extracellular] + homoserine [cytosol] + Na+ [extracellular] => cysteine [cytosol] + homoserine [extracellular] + Na+ [cytosol]. HMR_5720, encoded by Slc7a6. PMID 14770309, 14770310.
- cysteine [cytosol] + Na+ [extracellular] + threonine [extracellular] => cysteine [extracellular] + Na+ [cytosol] + threonine [cytosol]. HMR_5790, encoded by Slc1a4 or Slc7a6 or Slc1a5. PMID 14770309, 14770310.
- cysteine [extracellular] + isoleucine [cytosol] + Na+ [extracellular] => cysteine [cytosol] + isoleucine [extracellular] + Na+ [cytosol]. HMR_5721, encoded by Slc7a6. PMID 14770309, 14770310.
- cysteine [cytosol] + homoserine [extracellular] + Na+ [extracellular] => cysteine [extracellular] + homoserine [cytosol] + Na+ [cytosol]. HMR_5805, encoded by Slc7a6. PMID 14770309, 14770310.
- cysteine [extracellular] + lysine [cytosol] + Na+ [extracellular] => cysteine [cytosol] + lysine [extracellular] + Na+ [cytosol]. HMR_5867, encoded by Slc7a6. PMID 14770309, 14770310.
- cysteine [cytosol] + isoleucine [extracellular] + Na+ [extracellular] => cysteine [extracellular] + isoleucine [cytosol] + Na+ [cytosol]. HMR_5820, encoded by Slc7a6. PMID 14770309, 14770310.
- cysteine [extracellular] + Na+ [extracellular] + ornithine [cytosol] => cysteine [cytosol] + Na+ [cytosol] + ornithine [extracellular]. HMR_5869, encoded by Slc7a6. PMID 14770309, 14770310.
- cysteine [cytosol] + lysine [extracellular] => cysteine [extracellular] + lysine [cytosol]. HMR_5915, encoded by Slc7a6 and Slc3a1 and ENSHGLG00000018693. PMID 14770309, 14770310.
- cysteine [extracellular] + histidine [cytosol] + Na+ [extracellular] => cysteine [cytosol] + histidine [extracellular] + Na+ [cytosol]. HMR_5870, encoded by Slc7a6. PMID 14770309, 14770310.
- cysteine [cytosol] + ornithine [extracellular] => cysteine [extracellular] + ornithine [cytosol]. HMR_5947, encoded by Slc7a6 and Slc3a1 and ENSHGLG00000018693. PMID 14770309, 14770310.
- cysteine [extracellular] + Na+ [extracellular] => cysteine [cytosol] + Na+ [cytosol]. HMR_6377, encoded by Slc6a15 or Slc6a19 or Slc1a4 or Slc38a4 or Slc1a5. PMID 12845534, 10823827, 11452978, 15632147.
- cysteine [cytosol] + histidine [extracellular] => cysteine [extracellular] + histidine [cytosol]. HMR_5963, encoded by Slc7a6 and Slc3a1 and ENSHGLG00000018693. PMID 14770309, 14770310.
- chloride [extracellular] + cysteine [extracellular] + 2 Na+ [extracellular] => chloride [cytosol] + cysteine [cytosol] + 2 Na+ [cytosol]. HMR_9599, encoded by Slc6a9.
- cysteine [cytosol] => cysteine [mitochondria]. HMR_5121, no gene assigned. PMID 911815, 12930836, 16288981.
- cysteine [extracellular] + H+ [cytosol] + Na+ [extracellular] <=> cysteine [cytosol] + H+ [extracellular] + Na+ [cytosol]. Transport of L-Cysteine with Symport of Sodium And Antiport of Proton by Snat5 Transporter, encoded by Slc38a5. PMID 12845534, 18195088.
- chloride [extracellular] + cysteine [extracellular] + Na+ [extracellular] => chloride [cytosol] + cysteine [cytosol] + Na+ [cytosol]. Cysteine Transport by B0At3, encoded by Cltrn and Slc6a18.
- glutamine [extracellular] + histidine [cytosol] + Na+ [extracellular] => glutamine [cytosol] + histidine [extracellular] + Na+ [cytosol]. HMR_5840, encoded by Slc7a6. PMID 14770309, 14770310.
- glutamine [cytosol] + leucine [extracellular] + Na+ [extracellular] => glutamine [extracellular] + leucine [cytosol] + Na+ [cytosol]. HMR_5724, encoded by Slc7a6. PMID 14770309, 14770310.
- glutamine [extracellular] + leucine [cytosol] + Na+ [extracellular] => glutamine [cytosol] + leucine [extracellular] + Na+ [cytosol]. HMR_5625, encoded by ENSHGLG00000006160 or Slc7a6 or Slc7a5. PMID 14770309, 14770310.
- glutamine [cytosol] + Na+ [extracellular] + proline [extracellular] => glutamine [extracellular] + Na+ [cytosol] + proline [cytosol]. HMR_5739, encoded by Slc7a6. PMID 14770309, 14770310.
- glutamine [extracellular] + Na+ [extracellular] + proline [cytosol] => glutamine [cytosol] + Na+ [cytosol] + proline [extracellular]. HMR_5626, encoded by ENSHGLG00000006160 or Slc7a6 or Slc7a5. PMID 14770309, 14770310.
- glutamine [cytosol] + Na+ [extracellular] + valine [extracellular] => glutamine [extracellular] + Na+ [cytosol] + valine [cytosol]. HMR_5769, encoded by Slc7a6. PMID 14770309, 14770310.
- glutamine [extracellular] + Na+ [extracellular] + valine [cytosol] => glutamine [cytosol] + Na+ [cytosol] + valine [extracellular]. HMR_5628, encoded by ENSHGLG00000006160 or Slc7a6 or Slc7a5. PMID 14770309, 14770310.
- glutamine [cytosol] + Na+ [extracellular] + threonine [extracellular] => glutamine [extracellular] + Na+ [cytosol] + threonine [cytosol]. HMR_5784, encoded by Slc7a6 or Slc1a5. PMID 14770309, 14770310.
- glutamine [extracellular] + Na+ [extracellular] + threonine [cytosol] => glutamine [cytosol] + Na+ [cytosol] + threonine [extracellular]. HMR_5629, encoded by Slc7a6 or Slc1a5. PMID 14770309, 14770310.
- glutamine [cytosol] + homoserine [extracellular] + Na+ [extracellular] => glutamine [extracellular] + homoserine [cytosol] + Na+ [cytosol]. HMR_5799, encoded by Slc7a6. PMID 14770309, 14770310.
- glutamine [extracellular] + homoserine [cytosol] + Na+ [extracellular] => glutamine [cytosol] + homoserine [extracellular] + Na+ [cytosol]. HMR_5630, encoded by ENSHGLG00000006160 or Slc7a6 or Slc7a5. PMID 14770309, 14770310.
- glutamine [cytosol] + isoleucine [extracellular] + Na+ [extracellular] => glutamine [extracellular] + isoleucine [cytosol] + Na+ [cytosol]. HMR_5814, encoded by Slc7a6. PMID 14770309, 14770310.
- glutamine [extracellular] + isoleucine [cytosol] + Na+ [extracellular] => glutamine [cytosol] + isoleucine [extracellular] + Na+ [cytosol]. HMR_5631, encoded by ENSHGLG00000006160 or Slc7a6 or Slc7a5. PMID 14770309, 14770310.
- glutamine [cytosol] + lysine [extracellular] => glutamine [extracellular] + lysine [cytosol]. HMR_5909, encoded by Slc7a6 and Slc3a1 and ENSHGLG00000018693. PMID 14770309, 14770310.
- glutamine [extracellular] + lysine [cytosol] + Na+ [extracellular] => glutamine [cytosol] + lysine [extracellular] + Na+ [cytosol]. HMR_5837, encoded by Slc7a6. PMID 14770309, 14770310.
- glutamine [cytosol] + ornithine [extracellular] => glutamine [extracellular] + ornithine [cytosol]. HMR_5941, encoded by Slc7a6 and Slc3a1 and ENSHGLG00000018693. PMID 14770309, 14770310.
- glutamine [extracellular] + Na+ [extracellular] + ornithine [cytosol] => glutamine [cytosol] + Na+ [cytosol] + ornithine [extracellular]. HMR_5839, encoded by Slc7a6. PMID 14770309, 14770310.
- glutamine [cytosol] + histidine [extracellular] => glutamine [extracellular] + histidine [cytosol]. HMR_5957, encoded by Slc7a6 and Slc3a1 and ENSHGLG00000018693. PMID 14770309, 14770310.
- glutamine [extracellular] + H+ [cytosol] + Na+ [extracellular] => glutamine [cytosol] + H+ [extracellular] + Na+ [cytosol]. HMR_6380, encoded by Slc38a5 or ENSHGLG00000003895 or Slc38a4 or Slc38a2. PMID 12845534.
- D-alanine [cytosol] + glutamine [extracellular] <=> D-alanine [extracellular] + glutamine [cytosol]. HMR_7643, encoded by Slc3a2 and Slc7a10.
- D-alanine [cytosol] + glycine [extracellular] <=> D-alanine [extracellular] + glycine [cytosol]. HMR_7644, encoded by Slc3a2 and Slc7a10.
- D-alanine [extracellular] + H+ [extracellular] => D-alanine [cytosol] + H+ [cytosol]. HMR_7645, encoded by Slc36a1.
- D-alanine [cytosol] => D-alanine [peroxisome]. HMR_7646, encoded by Slc36a1.
- D-alanine [cytosol] + H+ [cytosol] <=> D-alanine [lysosome] + H+ [lysosome]. HMR_8688, encoded by Slc36a1.
- D-alanine [extracellular] => D-alanine [cytosol]. HMR_9190, encoded by Slc3a2 and Slc7a10.
- glycine [cytosol] + Na+ [extracellular] + serine [extracellular] => glycine [extracellular] + Na+ [cytosol] + serine [cytosol]. HMR_5632, encoded by ENSHGLG00000006160 or Slc7a6 or Slc7a5. PMID 14770309, 14770310.
- glycine [extracellular] + Na+ [extracellular] + serine [cytosol] => glycine [cytosol] + Na+ [cytosol] + serine [extracellular]. HMR_5589, encoded by ENSHGLG00000006160 or Slc7a6 or Slc7a5. PMID 14770309, 14770310.
- glycine [cytosol] + methionine [extracellular] + Na+ [extracellular] => glycine [extracellular] + methionine [cytosol] + Na+ [cytosol]. HMR_5647, encoded by ENSHGLG00000006160 or Slc7a6 or Slc7a5. PMID 14770309, 14770310.
- glycine [extracellular] + methionine [cytosol] + Na+ [extracellular] => glycine [cytosol] + methionine [extracellular] + Na+ [cytosol]. HMR_5590, encoded by ENSHGLG00000006160 or Slc7a6 or Slc7a5. PMID 14770309, 14770310.
- glycine [cytosol] + Na+ [extracellular] + tryptophan [extracellular] => glycine [extracellular] + Na+ [cytosol] + tryptophan [cytosol]. HMR_5662, encoded by ENSHGLG00000006160 or Slc7a6 or Slc7a5. PMID 14770309, 14770310.
- glycine [extracellular] + Na+ [extracellular] + tryptophan [cytosol] => glycine [cytosol] + Na+ [cytosol] + tryptophan [extracellular]. HMR_5591, encoded by ENSHGLG00000006160 or Slc7a6 or Slc7a5. PMID 14770309, 14770310.
- glycine [cytosol] + Na+ [extracellular] + phenylalanine [extracellular] => glycine [extracellular] + Na+ [cytosol] + phenylalanine [cytosol]. HMR_5677, encoded by Slc7a6. PMID 14770309, 14770310.
- glycine [extracellular] + Na+ [extracellular] + phenylalanine [cytosol] => glycine [cytosol] + Na+ [cytosol] + phenylalanine [extracellular]. HMR_5592, encoded by ENSHGLG00000006160 or Slc7a6 or Slc7a5. PMID 14770309, 14770310.
- glycine [cytosol] + Na+ [extracellular] + tyrosine [extracellular] => glycine [extracellular] + Na+ [cytosol] + tyrosine [cytosol]. HMR_5692, encoded by Slc7a6. PMID 14770309, 14770310.
- glycine [extracellular] + Na+ [extracellular] + tyrosine [cytosol] => glycine [cytosol] + Na+ [cytosol] + tyrosine [extracellular]. HMR_5593, encoded by ENSHGLG00000006160 or Slc7a6 or Slc7a5. PMID 14770309, 14770310.
- glycine [cytosol] + leucine [extracellular] + Na+ [extracellular] => glycine [extracellular] + leucine [cytosol] + Na+ [cytosol]. HMR_5722, encoded by Slc7a6. PMID 14770309, 14770310.
- glycine [extracellular] + leucine [cytosol] + Na+ [extracellular] => glycine [cytosol] + leucine [extracellular] + Na+ [cytosol]. HMR_5595, encoded by ENSHGLG00000006160 or Slc7a6 or Slc7a5. PMID 14770309, 14770310.
- glycine [cytosol] + Na+ [extracellular] + proline [extracellular] => glycine [extracellular] + Na+ [cytosol] + proline [cytosol]. HMR_5737, encoded by Slc7a6. PMID 14770309, 14770310.
- glycine [extracellular] + Na+ [extracellular] + proline [cytosol] => glycine [cytosol] + Na+ [cytosol] + proline [extracellular]. HMR_5596, encoded by ENSHGLG00000006160 or Slc7a6 or Slc7a5. PMID 14770309, 14770310.
- glycine [cytosol] + Na+ [extracellular] + valine [extracellular] => glycine [extracellular] + Na+ [cytosol] + valine [cytosol]. HMR_5767, encoded by Slc7a6. PMID 14770309, 14770310.
- glycine [extracellular] + Na+ [extracellular] + valine [cytosol] => glycine [cytosol] + Na+ [cytosol] + valine [extracellular]. HMR_5598, encoded by ENSHGLG00000006160 or Slc7a6 or Slc7a5. PMID 14770309, 14770310.
- glycine [cytosol] + Na+ [extracellular] + threonine [extracellular] => glycine [extracellular] + Na+ [cytosol] + threonine [cytosol]. HMR_5782, encoded by Slc7a6. PMID 14770309, 14770310.
- glycine [extracellular] + Na+ [extracellular] + threonine [cytosol] => glycine [cytosol] + Na+ [cytosol] + threonine [extracellular]. HMR_5599, encoded by ENSHGLG00000006160 or Slc7a6 or Slc7a5. PMID 14770309, 14770310.
- glycine [cytosol] + homoserine [extracellular] + Na+ [extracellular] => glycine [extracellular] + homoserine [cytosol] + Na+ [cytosol]. HMR_5797, encoded by Slc7a6. PMID 14770309, 14770310.
- glycine [extracellular] + homoserine [cytosol] + Na+ [extracellular] => glycine [cytosol] + homoserine [extracellular] + Na+ [cytosol]. HMR_5600, encoded by ENSHGLG00000006160 or Slc7a6 or Slc7a5. PMID 14770309, 14770310.
- glycine [cytosol] + isoleucine [extracellular] + Na+ [extracellular] => glycine [extracellular] + isoleucine [cytosol] + Na+ [cytosol]. HMR_5812, encoded by Slc7a6. PMID 14770309, 14770310.
- glycine [extracellular] + isoleucine [cytosol] + Na+ [extracellular] => glycine [cytosol] + isoleucine [extracellular] + Na+ [cytosol]. HMR_5601, encoded by ENSHGLG00000006160 or Slc7a6 or Slc7a5. PMID 14770309, 14770310.
- glycine [cytosol] + lysine [extracellular] => glycine [extracellular] + lysine [cytosol]. HMR_5907, encoded by Slc7a6 and Slc3a1 and ENSHGLG00000018693. PMID 14770309, 14770310.
- glycine [extracellular] + lysine [cytosol] + Na+ [extracellular] => glycine [cytosol] + lysine [extracellular] + Na+ [cytosol]. HMR_5827, encoded by Slc7a6. PMID 14770309, 14770310.
- glycine [cytosol] + ornithine [extracellular] => glycine [extracellular] + ornithine [cytosol]. HMR_5939, encoded by Slc7a6 and Slc3a1 and ENSHGLG00000018693. PMID 14770309, 14770310.
- glycine [extracellular] + Na+ [extracellular] + ornithine [cytosol] => glycine [cytosol] + Na+ [cytosol] + ornithine [extracellular]. HMR_5829, encoded by Slc7a6. PMID 14770309, 14770310.
- glycine [cytosol] + histidine [extracellular] => glycine [extracellular] + histidine [cytosol]. HMR_5955, encoded by Slc7a6 and Slc3a1 and ENSHGLG00000018693. PMID 14770309, 14770310.
- glycine [extracellular] + H+ [extracellular] => glycine [cytosol] + H+ [cytosol]. HMR_6371, encoded by Slc36a4 or Slc36a2 or Slc36a1. PMID 12748860.
- ATP [cytosol] + 3 glycine [cytosol] + H2O [cytosol] => ADP [cytosol] + 3 glycine [extracellular] + H+ [cytosol] + Pi [cytosol]. HMR_7737, encoded by Slc32a1.
- D-serine [cytosol] + glycine [extracellular] <=> D-serine [extracellular] + glycine [cytosol]. HMR_8734, encoded by Slc3a2 and Slc7a10.
- D-serine [cytosol] + glutamine [extracellular] <=> D-serine [extracellular] + glutamine [cytosol]. HMR_8733, encoded by Slc3a2 and Slc7a10.
- D-serine [extracellular] => D-serine [cytosol]. HMR 9191, encoded by Slc3a2 and Slc7a10.
- glutamine [cytosol] + H+ [inner mitochondria] => glutamine [mitochondria] + H+ [mitochondria]. HMR_5101, no gene assigned. PMID 11004451, 2015813.
- glutamine [mitochondria] + H+ [inner mitochondria] => glutamine [cytosol] + H+ [mitochondria]. HMR_5102, no gene assigned.
- glutamine [cytosol] => glutamine [mitochondria]. L-Glutamine Transport via Electroneutral Transporter, no gene assigned.
- glycine [cytosol] <=> glycine [mitochondria]. HMR_5124, encoded by ENSHGLG00000004623 or Slc25a38 or ENSHGLG00000013348. PMID 27476175.
- glycine [cytosol] <=> glycine [peroxisome]. HMR_3848, no gene assigned.
- glycine [lysosome] + H+ [lysosome] <=> glycine [cytosol] + H+ [cytosol]. Transport of Glycine   via Proton Symport, Reversible, Lysosomal (EC 2.7.1.31), encoded by Slc36a1. PMID 11390972, 11959859.
- ATP [cytosol] + glycine [cytosol] + H2O [cytosol] => ADP [cytosol] + glycine [extracellular] + H+ [cytosol] + Pi [cytosol]. Secretion of Glycine  via Secretory Vesicle (ATP Driven), encoded by Slc32a1. PMID 12750892, 15383652.
- glycine [extracellular] + H+ [cytosol] + Na+ [extracellular] => glycine [cytosol] + H+ [extracellular] + Na+ [cytosol]. HMR_9606, encoded by Slc38a5.
- H2O + Glycyl-Glycine <=> 2 glycine in the cytosol. Hydrolysis of Glycylycine for Uptake, encoded by Cndp2 or Cndp1. PMID 6993048, 4919261, 20178671, 12473676.
- H2O + Glycylsarcosine <=> glycine + sarcosine in the cytosol. Hydrolysis of Glycylsarcosine for Uptake, encoded by Tpp1. PMID 6746633, 4778946, 7171621, 3293467.
- H2O + L-Prolinylglycine <=> glycine + proline in the cytosol. Hydrolysis of Glycylproline, encoded by Pepd. PMID 15552267.
- H2O + Leucyl-Glycine <=> glycine + leucine in the cytosol. Hydrolysis of Leucylglycine (EC 3.4.11.1), no gene assigned.
- H2O + Glycylleucine <=> glycine + leucine in the cytosol. Hydrolysis of Glycylleucine (EC 3.4.11.2), encoded by Cndp2 or Dpep1. PMID 4074331, 964683.
- H2O + Glycylproline <=> glycine + proline in the cytosol. Hydrolysis of Prolylglycine (EC 3.4.13.18), encoded by Pepd. PMID 14580160, 2317925, 18340504.
- proline [cytosol] => proline [extracellular]. HMR_5087, encoded by Slc7a7 or Slc7a2 or Slc7a3 or ENSHGLG00000006160 or Slc43a2 or Slc7a8 or Slc7a5 or Slc36a1 or ENSHGLG00000017819 or Slc7a1. PMID 12930836, 16288981, 911815, 10049700, 10574970, 11389679, 11557028, 11564694, 12824232, 14574404.
- Na+ [extracellular] + proline [extracellular] => Na+ [cytosol] + proline [cytosol]. HMR_5322, encoded by Slc6a15 or ENSHGLG00000003895 or Slc6a7 or Slc38a4 or Slc38a2 or ENSHGLG00000016753. PMID 12845534, 10823827, 11452978, 15632147.
- proline [cytosol] + serine [extracellular] <=> proline [extracellular] + serine [cytosol]. HMR_5506, encoded by ENSHGLG00000006160 or Slc7a5. PMID 14770309, 14770310.
- methionine [cytosol] + proline [extracellular] <=> methionine [extracellular] + proline [cytosol]. HMR_5517, encoded by ENSHGLG00000006160 or Slc7a5. PMID 14770309, 14770310.
- methionine [extracellular] + Na+ [extracellular] => methionine [cytosol] + Na+ [cytosol]. HMR_5324, encoded by Slc6a15 or Slc6a19 or ENSHGLG00000003895 or Slc38a4 or Slc38a2 or ENSHGLG00000017486. PMID 12845534.
- methionine [cytosol] => methionine [extracellular]. HMR_5073, encoded by (Slc3a2 and Slc7a8) or Slc7a7 or Slc7a2 or Slc7a3 or ENSHGLG00000006160 or Slc43a2 or Slc7a5 or Slc36a1 or ENSHGLG00000017819 or Slc7a1. PMID 12930836, 16288981, 911815, 10049700, 10574970, 11389679, 11557028, 11564694, 12824232, 14574404.
- methionine [cytosol] + serine [extracellular] <=> methionine [extracellular] + serine [cytosol]. HMR_5500, encoded by ENSHGLG00000006160 or Slc7a5. PMID 14770309, 14770310.